Inositol phosphate metabolism - Paracoccus pantotrophus
KEGG pathway ppan00562
Organism: Paracoccus pantotrophus (Prokaryotes > Bacteria > Alphaproteobacteria > Paracoccus)
Genes are placed on KEGG's reference pathway by orthology. The organism may not use every step.
Class: Metabolism > Carbohydrate metabolism

Reactions:
* 1D-myo-Inositol 3-phosphate => myo-Inositol. 1D-myo-Inositol 3-phosphate + H2O <=> myo-Inositol + Orthophosphate (R01187, EC 3.1.3.25). Catalysed by myo-inositol-1(or 4)-monophosphatase: ESD82_10890, ESD82_18325.
* Inositol 1-phosphate => myo-Inositol. Inositol 1-phosphate + H2O <=> myo-Inositol + Orthophosphate (R01185, EC 3.1.3.25). Catalysed by myo-inositol-1(or 4)-monophosphatase: ESD82_10890, ESD82_18325.
* myo-Inositol <=> 2,4,6/3,5-Pentahydroxycyclohexanone. myo-Inositol + NAD+ <=> 2,4,6/3,5-Pentahydroxycyclohexanone + NADH + H+ (R01183, EC 1.1.1.18). Catalysed by myo-inositol 2-dehydrogenase / D-chiro-inositol 1-dehydrogenase: iolG (ESD82_08980).
* 2,4,6/3,5-Pentahydroxycyclohexanone <=> 3D-3,5/4-Trihydroxycyclohexane-1,2-dione. 2,4,6/3,5-Pentahydroxycyclohexanone <=> 3D-3,5/4-Trihydroxycyclohexane-1,2-dione + H2O (R02782, EC 4.2.1.44). Catalysed by inosose dehydratase: iolE (ESD82_09020).
* 3D-3,5/4-Trihydroxycyclohexane-1,2-dione => 5-Deoxy-D-glucuronate. 3D-3,5/4-Trihydroxycyclohexane-1,2-dione + H2O <=> 5-Deoxy-D-glucuronate (R08603, EC 3.7.1.22). Catalysed by 3D-(3,5/4)-trihydroxycyclohexane-1,2-dione acylhydrolase (decyclizing): iolD (ESD82_09015).
* 5-Deoxy-D-glucuronate <=> 2-Deoxy-5-keto-D-gluconic acid (R08503, EC 5.3.1.30). Catalysed by 5-deoxy-glucuronate isomerase: iolB (ESD82_09030).
* 2-Deoxy-5-keto-D-gluconic acid => 2-Deoxy-5-keto-D-gluconic acid 6-phosphate. 2-Deoxy-5-keto-D-gluconic acid + ATP <=> 2-Deoxy-5-keto-D-gluconic acid 6-phosphate + ADP (R05661, EC 2.7.1.92). Catalysed by 5-dehydro-2-deoxygluconokinase: iolC (ESD82_09010).
* 3-Oxopropanoate => Acetyl-CoA. 3-Oxopropanoate + CoA + NAD+ <=> Acetyl-CoA + CO2 + NADH + H+ (R00705, EC 1.2.1.18, 1.2.1.27). Catalysed by malonate-semialdehyde dehydrogenase (acetylating) / methylmalonate-semialdehyde dehydrogenase: ESD82_00305.
* 3-Oxopropanoate => Acetyl-CoA. 3-Oxopropanoate + CoA + NADP+ <=> Acetyl-CoA + CO2 + NADPH + H+ (R00706, EC 1.2.1.18). Catalysed by malonate-semialdehyde dehydrogenase (acetylating) / methylmalonate-semialdehyde dehydrogenase: ESD82_00305.
* Glycerone phosphate => D-Glyceraldehyde 3-phosphate. D-Glyceraldehyde 3-phosphate <=> Glycerone phosphate (R01015, EC 5.3.1.1). Catalysed by triosephosphate isomerase (TIM): ESD82_06025.
* myo-Inositol 4-phosphate => myo-Inositol. myo-Inositol 4-phosphate + H2O <=> myo-Inositol + Orthophosphate (R01186, EC 3.1.3.25). Catalysed by myo-inositol-1(or 4)-monophosphatase: ESD82_10890, ESD82_18325.
* 1D-chiro-Inositol <=> 1-Keto-D-chiro-inositol. 1D-chiro-Inositol + NAD+ <=> 1-Keto-D-chiro-inositol + NADH + H+ (R09951, EC 1.1.1.369). Catalysed by myo-inositol 2-dehydrogenase / D-chiro-inositol 1-dehydrogenase: iolG.
